Phytohormone action > brassinosteroid > perception and signal transduction > protein phosphatase (BSU/BSL)
Chenopodium quinoa, MapMan bin assignment (PLAZA 5.0)

Identifier: 11.3.2.2
Parent bin: Phytohormone action > brassinosteroid > perception and signal transduction

Genes assigned to this bin (4):
LOC110697800 LOC110683562 LOC110688169 LOC110709960
